# Phosphonate and phosphinate metabolism - Sinorhizobium meliloti GR4
KEGG pathway smeg00440
Organism: Sinorhizobium meliloti GR4 (Prokaryotes > Bacteria > Alphaproteobacteria > Sinorhizobium)
Projected from a reference pathway through KEGG orthologs, so not all of it need apply to this organism.
Class: Metabolism > Metabolism of other amino acids

Reactions:
Phosphonoacetaldehyde => Phosphonoacetate. Phosphonoacetaldehyde + NAD+ + H2O <=> Phosphonoacetate + NADH + H+ (R04251, EC 1.2.1.-). Catalysed by phosphonoacetaldehyde dehydrogenase: C770_GR4pD0606.
Phosphonoacetate => Acetate. Phosphonoacetate + H2O <=> Acetate + Orthophosphate (R00318, EC 3.11.1.2). Catalysed by phosphonoacetate hydrolase: C770_GR4pD0607.
Methylphosphonate => alpha-D-Ribose 1-methylphosphonate 5-triphosphate. ATP + Methylphosphonate <=> alpha-D-Ribose 1-methylphosphonate 5-triphosphate + Adenine (R10185, EC 2.7.8.37). Catalysed by alpha-D-ribose 1-methylphosphonate 5-triphosphate synthase subunit PhnL: C770_GR4pD0160; alpha-D-ribose 1-methylphosphonate 5-triphosphate synthase subunit PhnI: C770_GR4pD0163; alpha-D-ribose 1-methylphosphonate 5-triphosphate synthase subunit PhnH: C770_GR4pD0164; alpha-D-ribose 1-methylphosphonate 5-triphosphate synthase subunit PhnG: C770_GR4pD0165.
alpha-D-Ribose 1-methylphosphonate 5-triphosphate => alpha-D-Ribose 1-methylphosphonate 5-phosphate. alpha-D-Ribose 1-methylphosphonate 5-triphosphate + H2O <=> alpha-D-Ribose 1-methylphosphonate 5-phosphate + Diphosphate (R10186, EC 3.6.1.63). Catalysed by alpha-D-ribose 1-methylphosphonate 5-triphosphate diphosphatase: C770_GR4pD0739.
alpha-D-Ribose 1-methylphosphonate 5-phosphate => Methane + alpha-D-Ribose 1,2-cyclic phosphate 5-phosphate. alpha-D-Ribose 1-methylphosphonate 5-phosphate + S-Adenosyl-L-methionine + Reduced acceptor <=> alpha-D-Ribose 1,2-cyclic phosphate 5-phosphate + Methane + L-Methionine + 5'-Deoxyadenosine + Acceptor (R10204, EC 4.7.1.1). Catalysed by alpha-D-ribose 1-methylphosphonate 5-phosphate C-P lyase: C770_GR4pD0162.
alpha-D-Ribose 1,2-cyclic phosphate 5-phosphate => D-Ribose 1,5-bisphosphate. alpha-D-Ribose 1,2-cyclic phosphate 5-phosphate + H2O <=> D-Ribose 1,5-bisphosphate (R10205, EC 3.1.4.55). Catalysed by phosphoribosyl 1,2-cyclic phosphate phosphodiesterase: C770_GR4Chr1630.
2-Aminoethylphosphonate => Phosphonoacetaldehyde. 2-Aminoethylphosphonate + Pyruvate <=> Phosphonoacetaldehyde + L-Alanine (R04152, EC 2.6.1.37). Catalysed by 2-aminoethylphosphonate-pyruvate transaminase: C770_GR4pD0608.
